MapMan bin: Chromatin organisation > post-translational histone modification > histone lysine methylation > class-I histone methyltransferase activities > PRC2 histone methylation complex
Species: Brachypodium distachyon
Database: MapMan bin assignment (PLAZA 5.0)
Identifier: 12.3.3.2.1
Parent bin: Chromatin organisation > post-translational histone modification > histone lysine methylation > class-I histone methyltransferase activities
Child terms with annotated genes: Chromatin organisation > post-translational histone modification > histone lysine methylation > class-I histone methyltransferase activities > PRC2 histone methylation complex > VRN/FIS/EMF core subcomplexes (9); Chromatin organisation > post-translational histone modification > histone lysine methylation > class-I histone methyltransferase activities > PRC2 histone methylation complex > associated protein factors (14)

Chromatin organisation > post-translational histone modification > histone lysine methylation > class-I histone methyltransferase activities > PRC2 histone methylation complex > VRN/FIS/EMF core subcomplexes (9):
- LOC100843473 (polycomb group protein FIE2)
- LOC100830135 (polycomb group protein EMBRYONIC FLOWER 2)
- LOC100838165 (polycomb group protein FIE2)
- LOC100829017 (polycomb group protein EMBRYONIC FLOWER 2)
- LOC100828611 (polycomb group protein FIE2)
- LOC100837145 (histone-binding protein MSI1 homolog)
- LOC100838700 (polycomb group protein FIE2)
- LOC100832275 (histone-lysine N-methyltransferase EZ3)
- LOC100846057 (histone-lysine N-methyltransferase EZ1)

Chromatin organisation > post-translational histone modification > histone lysine methylation > class-I histone methyltransferase activities > PRC2 histone methylation complex > associated protein factors (14):
LOC100839766, LOC100829392, LOC100838409, LOC100833159, LOC100828330, LOC100831969, LOC100844359, Bradi3g17950, Bradi1g33450, LOC100831951, LOC100840926, LOC100838564, LOC100833692, LOC100830626
